Organism: Ogataea parapolymorpha DL-1. Proteins placed by automatic annotation (unreviewed entries).

Other members. Genes: HPODL_01446 (W1QCB3)

Pathway: 7,8-dihydroneopterin triphosphate biosynthesis (cofactor biosynthesis) in Ogataea parapolymorpha DL-1.
